# RNA processing > RNA modification > mRNA methylation > adenosine N6-methylation > adenosine N6-methyltransferase complex > component MTB

Organism: Trochodendron aralioides
Source: MapMan bin assignment (PLAZA 5.0)

Genes assigned to this bin (2):
- TAR375G0877
- TAR629G2045

Identifier: 16.5.8.1.1.2
Parent bin: RNA processing > RNA modification > mRNA methylation > adenosine N6-methylation > adenosine N6-methyltransferase complex
